Organism: Methylophilales bacterium HTCC2181. Proteins placed by automatic annotation (unreviewed entries).

Sub-pathway: dimethylallyl diphosphate from (2E)-4-hydroxy-3-methylbutenyl diphosphate
Step 1 of 1: 4-hydroxy-3-methylbut-2-enyl diphosphate reductase (EC 1.17.7.4). Genes: ispH (MB2181_01390, A0P575)
  isopentenyl diphosphate + 2 oxidized [2Fe-2S]-[ferredoxin] + H2O = (2E)-4-hydroxy-3-methylbut-2-enyl diphosphate + 2 reduced [2Fe-2S]-[ferredoxin] + 2 H(+) [RHEA:24488]
  dimethylallyl diphosphate + 2 oxidized [2Fe-2S]-[ferredoxin] + H2O = (2E)-4-hydroxy-3-methylbut-2-enyl diphosphate + 2 reduced [2Fe-2S]-[ferredoxin] + 2 H(+) [RHEA:24825]

Pathway: dimethylallyl diphosphate biosynthesis (isoprenoid biosynthesis) in Methylophilales bacterium HTCC2181.
